Clusters of the STRING functional association network
Organism: Juglans regia
Each line gives the genes, then the name.

LOC108982080, LOC108983374, LOC108987518, LOC108988657, LOC108990937, LOC108991634, LOC108994170, LOC108994866, LOC109015878, LOC109020125 -> Mixed, incl. FHY3/FAR1 family, and FAR1 DNA binding domain
LOC108982080, LOC108990937, LOC108994170, LOC108994866, LOC109020125 -> FHY3/FAR1 family, and Zinc finger, PMZ-type
LOC108983374, LOC108987518, LOC108988657, LOC108991634, LOC109015878 -> FHY3/FAR1 family, and FAR1 DNA binding domain
LOC108983450, LOC108985612, LOC108995827, LOC109008245, LOC109008484, LOC109016366 -> MULE transposase domain, and Zinc finger, PMZ-type
LOC108984070, LOC109000178, LOC109004065, LOC109020124, LOC109020943, LOC109020944 -> MULE transposase domain, and FHY3/FAR1 family
LOC108984434, LOC108985754, LOC108996010, LOC109010470, LOC109010729, LOC109014901, LOC109017133, LOC109018020 -> ISG15 antiviral mechanism, and Eukaryotic translation initiation factor 4F complex
LOC108989072, LOC108990203, LOC108991328, LOC108994743, LOC109016369 -> Mixed, incl. FAR1 DNA binding domain, and MULE transposase domain
LOC108982195, LOC108988475, LOC108989971, LOC108996159, LOC108997044, LOC109000149, LOC109000908, LOC109001938, LOC109002816, LOC109004316, LOC109008483, LOC109010084, LOC109015879, LOC109019267, LOC109019889 -> FAR1 DNA binding domain, and Plant mutator transposase zinc finger
LOC108982195, LOC108988475, LOC108997044, LOC109001938, LOC109002816, LOC109004316, LOC109008483, LOC109010084, LOC109019267, LOC109019889 -> FAR1 DNA binding domain, and Plant mutator transposase zinc finger
LOC108988475, LOC108997044, LOC109008483, LOC109010084, LOC109019267 -> FHY3/FAR1 family, and Plant mutator transposase zinc finger
LOC108989971, LOC108996159, LOC109000149, LOC109000908, LOC109015879 -> FHY3/FAR1 family, and FAR1 DNA binding domain
LOC108995534, LOC108995953, LOC108998287, LOC109008824, LOC109019064 -> Zinc finger, PMZ-type, and DDE transposase sub-family
LOC108979843, LOC108986229, LOC108989792, LOC108995441, LOC109007701, LOC109008820, LOC109011839, LOC109017929, LOC109017969, LOC109019643, LOC109020175 -> Mixed, incl. FAR1 DNA binding domain, and DDE transposase sub-family
LOC108979843, LOC108986229, LOC108989792, LOC108995441, LOC109020175 -> Mixed, incl. FHY3/FAR1 family, and FAR1 DNA binding domain
LOC108990898, LOC109006359, LOC109009994, LOC109017821, LOC109019110 -> SWIM zinc finger, and DDE transposase sub-family
LOC108979194, LOC108980417, LOC108980948, LOC108981253, LOC108982591, LOC108982953, LOC108983381, LOC108983608, LOC108985177, LOC108986106, LOC108986808, LOC108986943, LOC108987168, LOC108987455, LOC108987977, LOC108989870, LOC108989839, LOC108991626, LOC108992173, LOC108993948, LOC108995535, LOC108996145, LOC108997910, LOC108998453, LOC109000930, LOC109001126, LOC109001322, LOC109003320, LOC109003640, LOC109008192, LOC109009899, LOC109011503, LOC109012226, LOC109014323, LOC109016315, LOC109016345, LOC109018815, LOC109018850, LOC109019111, LOC109019716, LOC109020029, LOC109020118, LOC109020521, LOC109020547, LOC109021843, LOC109021975 -> MULE transposase domain, and Plant mutator transposase zinc finger
LOC108979194, LOC108980417, LOC108980948, LOC108981253, LOC108983381, LOC108983608, LOC108985177, LOC108986106, LOC108986808, LOC108986943, LOC108987455, LOC108987977, LOC108989870, LOC108989839, LOC108991626, LOC108992173, LOC108993948, LOC108995535, LOC108997910, LOC108998453, LOC109000930, LOC109001126, LOC109001322, LOC109003320, LOC109003640, LOC109008192, LOC109009899, LOC109011503, LOC109012226, LOC109014323, LOC109016315, LOC109016345, LOC109018815, LOC109018850, LOC109019111, LOC109020029, LOC109020118, LOC109020521, LOC109021843 -> Mixed, incl. Plant mutator transposase zinc finger, and FHY3/FAR1 family
LOC108979194, LOC108980948, LOC108981253, LOC108983381, LOC108983608, LOC108985177, LOC108986106, LOC108986808, LOC108986943, LOC108987977, LOC108989870, LOC108991626, LOC108992173, LOC108993948, LOC108995535, LOC109000930, LOC109001126, LOC109001322, LOC109003320, LOC109003640, LOC109008192, LOC109009899, LOC109011503, LOC109012226, LOC109014323, LOC109016315, LOC109018815, LOC109018850, LOC109019111, LOC109020029, LOC109020118, LOC109020521, LOC109021843 -> Mixed, incl. Plant mutator transposase zinc finger, and FHY3/FAR1 family
LOC108979194, LOC108983381, LOC108983608, LOC108985177, LOC108986808, LOC108986943, LOC108989870, LOC108991626, LOC108993948, LOC108995535, LOC109001322, LOC109003320, LOC109003640, LOC109012226, LOC109014323, LOC109016315, LOC109018815, LOC109018850, LOC109019111, LOC109020029, LOC109020118, LOC109021843 -> FHY3/FAR1 family, and Plant mutator transposase zinc finger
LOC108983381, LOC108983608, LOC108985177, LOC108986808, LOC108986943, LOC108991626, LOC108995535, LOC109001322, LOC109003320, LOC109003640, LOC109012226, LOC109014323, LOC109016315, LOC109018815, LOC109018850, LOC109020118, LOC109021843 -> MULE transposase domain, and Plant mutator transposase zinc finger
LOC108983381, LOC108986808, LOC108986943, LOC109003320, LOC109003640, LOC109012226, LOC109014323, LOC109016315, LOC109018815, LOC109018850, LOC109021843 -> MULE transposase domain, and Plant mutator transposase zinc finger
LOC108986808, LOC109003640, LOC109012226, LOC109014323, LOC109016315, LOC109021843 -> DDE transposase sub-family, and Plant mutator transposase zinc finger
LOC108983608, LOC108985177, LOC108991626, LOC108995535, LOC109001322, LOC109020118 -> FHY3/FAR1 family, and Plant mutator transposase zinc finger
LOC108979194, LOC108989870, LOC108993948, LOC109019111, LOC109020029 -> FHY3/FAR1 family, and FAR1 DNA binding domain
LOC108980948, LOC108981253, LOC108986106, LOC108992173, LOC109000930, LOC109008192, LOC109009899, LOC109020521 -> Mixed, incl. Platelet degranulation, and Zinc finger, PMZ-type
LOC108985453, LOC108985755, LOC108991270, LOC109002000, LOC109005306 -> This domain is found associated with Lsm domain PMID:16115810., and Regulation of translational initiation
LOC108986767, LOC108990924, LOC108991628, LOC109002855, LOC109008431, LOC109022070 -> FHY3/FAR1 family, and Zinc finger, PMZ-type
LOC108982466, LOC108982639, LOC108985329, LOC108985614, LOC108987153, LOC108989176, LOC108992391, LOC108992467, LOC108997279, LOC109001611, LOC109006494, LOC109011632, LOC109014558, LOC109014932, LOC109019318, LOC109019530 -> Mostly uncharacterized, incl. Pepsin-like domain, plant, and Phytosulfokine
LOC108982466, LOC108985329, LOC108985614, LOC108987153, LOC108989176, LOC108992467, LOC108997279, LOC109006494, LOC109011632, LOC109014558, LOC109019530 -> Mixed, incl. Pepsin-like domain, plant, and Phytosulfokine
LOC108982466, LOC108985329, LOC108989176, LOC109006494, LOC109014558, LOC109019530 -> Mixed, incl. Phytosulfokine, and Pepsin-like domain, plant
LOC108985614, LOC108987153, LOC108992467, LOC108997279, LOC109011632 -> Pepsin-like domain, plant, and FAR1 DNA binding domain
LOC108980368, LOC108980465, LOC108981588, LOC108981875, LOC108982087, LOC108983552, LOC108985073, LOC108985310, LOC108985342, LOC108987889, LOC108992421, LOC108995619, LOC108995739, LOC108996822, LOC108997389, LOC108999202, LOC108999392, LOC109000732, LOC109004719, LOC109008291, LOC109005910, LOC109009049, LOC109011882, LOC109017097, LOC109017138, LOC109017157, LOC109018776, LOC109019634, LOC109019799, LOC109021137, LOC109021138 -> Mixed, incl. MuDR family transposase, and Transposase-like protein DAYSLEEPER
LOC108980368, LOC108980465, LOC108981588, LOC108981875, LOC108982087, LOC108985310, LOC108985342, LOC108987889, LOC108995619, LOC108995739, LOC108996822, LOC108997389, LOC108999202, LOC109004719, LOC109008291, LOC109005910, LOC109009049, LOC109011882, LOC109017097, LOC109017138, LOC109017157, LOC109018776, LOC109019634, LOC109019799, LOC109021137, LOC109021138 -> Mixed, incl. MuDR family transposase, and Transposase-like protein DAYSLEEPER
LOC108980368, LOC108981588, LOC108982087, LOC108985310, LOC108985342, LOC108987889, LOC108995619, LOC108995739, LOC108996822, LOC108997389, LOC108999202, LOC109004719, LOC109011882, LOC109017097, LOC109017138, LOC109017157, LOC109018776, LOC109019634, LOC109019799, LOC109021137 -> Mixed, incl. Transposase, MuDR, plant, and Transposase-like protein DAYSLEEPER
LOC108981588, LOC108982087, LOC108985310, LOC108987889, LOC108995619, LOC108995739, LOC108996822, LOC108999202, LOC109004719, LOC109017097, LOC109017138, LOC109017157, LOC109019634 -> Mixed, incl. Transposase, MuDR, plant, and Positive regulation of circadian rhythm
LOC108982087, LOC108987889, LOC108995619, LOC108996822, LOC109004719, LOC109017157, LOC109019634 -> Mixed, incl. Transposase, MuDR, plant, and Positive regulation of circadian rhythm
LOC108981588, LOC108985310, LOC108995739, LOC108999202, LOC109017097 -> Mixed, incl. Transposase, MuDR, plant, and Domain of unknown function DUF659
LOC108989091, LOC109002118, LOC109003543, LOC109014587, LOC109020873 -> Zinc finger, PMZ-type, and MULE transposase domain
LOC108982200, LOC108985327, LOC108989160, LOC108989863, LOC108990372, LOC108991177, LOC108991623, LOC108991645, LOC108992009, LOC108992889, LOC108995082, LOC108995210, LOC108995437, LOC108995514, LOC108995518, LOC108996493, LOC108997140, LOC108997253, LOC108998382, LOC108999518, LOC109000604, LOC109001128, LOC109002100, LOC109003282, LOC109003414, LOC109006493, LOC109011747, LOC109012075, LOC109013156, LOC109019003, LOC109019529 -> DDE transposase sub-family, and Regulation of TP53 Activity through Acetylation
LOC108982200, LOC108985327, LOC108989160, LOC108989863, LOC108990372, LOC108991623, LOC108991645, LOC108992009, LOC108992889, LOC108995082, LOC108995210, LOC108995514, LOC108995518, LOC108996493, LOC108997140, LOC108997253, LOC108998382, LOC108999518, LOC109001128, LOC109003282, LOC109003414, LOC109006493, LOC109011747, LOC109012075, LOC109013156, LOC109019003 -> Regulation of TP53 Activity through Acetylation, and DDE transposase sub-family
